Organism: Drosophila melanogaster

Inferred computationally, by protein orthology, from the curated human pathway; names of forms and residue numbers follow that pathway's proteins.

Steps, following the curated links (steps without a link are placed after those that make their inputs):

Reaction 1: PYGM b dimer:AMP complex => PYGM dimer, b form + 2 AMP
Equation: PYGM b dimer:AMP => 2 AMP + PYGM dimer, b form
Takes place in: cytosol
Where:
  PYGM b dimer:AMP = complex of 2 AMP, 2 PXLP-PYGM (Glyp)
  PXLP-PYGM (Glyp): with N6-pyridoxal phosphate-L-lysine at 681
  PYGM dimer, b form = complex of 2 PXLP-PYGM (Glyp)
Evidence (PubMed): 10949035
Next: step 2, step 3

Reaction 2: PYGM dimer, b form + 2 AMP => PYGM b dimer:AMP complex
Equation: 2 AMP + PYGM dimer, b form => PYGM b dimer:AMP
Takes place in: cytosol
Catalyst: PYGM dimer, b form, AMP binding
Negative regulators: G6P | ATP
Where:
  G6P = alpha-D-glucose 6-phosphate(2-)
Evidence (PubMed): 10949035

Reaction 3: L-seryl-(protein) + ATP => O-phospho-L-seryl-(protein) + ADP + H(+)
Equation: 2 ATP + PYGM dimer, b form => PYGM dimer a form + 2 ADP + 2 H+
Takes place in: cytosol
Catalyst: phosphorylase kinase complex (PHKM), phosphorylase kinase activity (EC 2.7.11.19)
Activators (+): Ca2+
Where:
  PYGM dimer a form = complex of 2 phospho-PXLP-p-S15-PYGM (Glyp)
  phospho-PXLP-p-S15-PYGM (Glyp): with O-phospho-L-serine at 15, N6-pyridoxal phosphate-L-lysine at 681
  phosphorylase kinase complex (PHKM) = complex of 4 PHKB (CG8475), 4 Homologues of CALM1, 4 Ghost homologue of PHKG1, 4 PHKA1 (CG7766)
  Homologues of CALM1 = any of CALM1 (TpnC41C), CALM1 (TpnC47D), CALM1 (TpnC73F), azot, TpnC4, CALM1 (CG31960), TpnC25D
Evidence (PubMed): 5461220, 10487978, 13115432, 12825073

Reaction 4: limit dextrin-glycogenin => ((1,6)-alpha-glucosyl)poly((1,4)-alpha-glucosyl) glycogenin
Equation: limit dextrin-glycogenin dimer => ((1,6)-alpha-glucosyl)poly((1,4)-alpha-glucosyl)GYG dimer
Takes place in: cytosol
Catalyst: AGL (CG9485), 4-alpha-glucanotransferase activity (EC 2.4.1.25)
Where:
  limit dextrin-glycogenin dimer = any of limit dextrin-glycogenin-1 dimer, limit dextrin-glycogenin-2 dimer
  limit dextrin-glycogenin-1 dimer = complex of 2 Gyg(2-350) {O4'-glucosyl-L-tyrosine at 194}, Mn2+
  limit dextrin-glycogenin-2 dimer = complex of 2 Gyg(1-501) {O4'-glucosyl-L-tyrosine at 196}, Mn2+
  ((1,6)-alpha-glucosyl)poly((1,4)-alpha-glucosyl)GYG dimer = any of ((1,6)-alpha-glucosyl)poly((1,4)-alpha-glucosyl)GYG1 dimer, ((1,6)-alpha-glucosyl)poly((1,4)-alpha-glucosyl)GYG2 dimer
  ((1,6)-alpha-glucosyl)poly((1,4)-alpha-glucosyl)GYG1 dimer = complex of 2 Gyg(2-350) {O4'-glucosyl-L-tyrosine at 194}, Mn2+
  ((1,6)-alpha-glucosyl)poly((1,4)-alpha-glucosyl)GYG2 dimer = complex of 2 Gyg(1-501) {O4'-glucosyl-L-tyrosine at 196}, Mn2+
Evidence (PubMed): 8755644, 2961257
Next: step 5

Reaction 5: ((1,6)-alpha-glucosyl)poly((1,4)-alpha-glucosyl)glycogenin => poly{(1,4)-alpha-glucosyl} glycogenin + alpha-D-glucose
Equation: ((1,6)-alpha-glucosyl)poly((1,4)-alpha-glucosyl)GYG dimer => Glc + poly((1,4)-alpha-glucosyl)GYG dimer
Takes place in: cytosol
Catalyst: AGL (CG9485), amylo-alpha-1,6-glucosidase activity (EC 3.2.1.33)
Where:
  Glc = D-glucopyranose
  poly((1,4)-alpha-glucosyl)GYG dimer = any of poly((1,4)-alpha-glucosyl)GYG1 dimer, poly((1,4)-alpha-glucosyl)GYG2 dimer
  poly((1,4)-alpha-glucosyl)GYG1 dimer = complex of Mn2+, 2 Gyg(2-350) {O4'-glucosyl-L-tyrosine at 195}
  poly((1,4)-alpha-glucosyl)GYG2 dimer = complex of 2 Gyg(1-501) {O4'-glucosyl-L-tyrosine at 228}, Mn2+
Evidence (PubMed): 9691087, 2961257

Reaction 6: AKR1E2 reduces 1,5-aF to 1,5-aG
Equation: 1,5-aF + NADPH + H+ => NADP+ + 1,5-aG
Takes place in: cytosol
Catalyst: Homologues of AKR1E2, 1,5-anhydro-D-fructose reductase activity (EC 1.1.1.263)
Where:
  1,5-aF = 1,5-anhydro-D-fructose
  1,5-aG = 1,5-anhydro-D-glucitol
  Homologues of AKR1E2 = any of AKR1E2 (Akr1B), AKR1E2 (CG2767), AKR1E2 (CG6083)
Evidence (PubMed): 18323634, 9504428, 1514606, 35534727, 9022716, 15118078, 12604216

Reaction 7: PGM1:Mg2+ isomerises G1P to G6P
Equation: G1P => G6P
Takes place in: cytosol
Catalyst: PGM1:Mg2+, phosphoglucomutase activity (EC 5.4.2.2)
Where:
  G1P = alpha-D-glucose 1-phosphate(2-)
  PGM1:Mg2+ = complex of Mg2+, PGM1
Evidence (PubMed): 4829444, 7902568
Follows, from another pathway: GADPH tetramer dehydrogenates GA3P; GALT transfers UMP from UDP-Glc to Gal1P to form UDP-Gal

Members (16): Akr1B, CG2767, CG31960, CG6083, CG7766, CG8475, CG9485, Glyp, Gyg, Pgm1, TpnC25D, TpnC4, TpnC41C, TpnC47D, TpnC73F, azot

Name of the pathway: Glycogen breakdown (glycogenolysis)
Reactome R-DME-70221; GO: glycogen catabolic process (GO:0005980)

Part of: Glycogen metabolism

Evidence (PubMed): 183599, 4320262, 9022716